Organism: Ignatzschineria indica. Proteins placed by automatic annotation (unreviewed entries).

Member: phosphatidylglycerol--prolipoprotein diacylglyceryl transferase (EC 2.5.1.145). Genes: lgt (DC082_04475, A0A2U2ANQ1)
  L-cysteinyl-[prolipoprotein] + a 1,2-diacyl-sn-glycero-3-phospho-(1'-sn-glycerol) = an S-1,2-diacyl-sn-glyceryl-L-cysteinyl-[prolipoprotein] + sn-glycerol 1-phosphate + H(+) [RHEA:56712]

Pathway: lipoprotein biosynthesis (diacylglyceryl transfer) (protein modification) in Ignatzschineria indica.
